Pyruvate fermentation to lactate in Pseudothermotoga thermarum DSM 5069

Class: Fermentation. Proteins placed by automatic annotation (unreviewed entries).

Sub-pathway: (S)-lactate from pyruvate
Step 1 of 1: L-lactate dehydrogenase (EC 1.1.1.27). Genes: ldh (Theth_1515, F7YTY6)
  (S)-lactate + NAD(+) = pyruvate + NADH + H(+) [RHEA:23444]
